# RNA processing > pre-mRNA splicing > U12-type-intron-specific minor spliceosome > U11 small nuclear ribonucleoprotein particle (snRNP)

Organism: Secale cereale
Source: MapMan bin assignment (PLAZA 5.0)

RNA processing > pre-mRNA splicing > U12-type-intron-specific minor spliceosome > U11 small nuclear ribonucleoprotein particle (snRNP) > protein factor (U11-35K) (2):
- GWHGASIY027186
- GWHGASIY027177

RNA processing > pre-mRNA splicing > U12-type-intron-specific minor spliceosome > U11 small nuclear ribonucleoprotein particle (snRNP) > protein factor (U11-48K) (1):
- GWHGASIY008569

RNA processing > pre-mRNA splicing > U12-type-intron-specific minor spliceosome > U11 small nuclear ribonucleoprotein particle (snRNP) > protein factor (U11-59K) (1):
GWHGASIY014445

Identifier: 16.2.4.1
Parent bin: RNA processing > pre-mRNA splicing > U12-type-intron-specific minor spliceosome
Child terms with annotated genes: RNA processing > pre-mRNA splicing > U12-type-intron-specific minor spliceosome > U11 small nuclear ribonucleoprotein particle (snRNP) > protein factor (U11-35K) (2); RNA processing > pre-mRNA splicing > U12-type-intron-specific minor spliceosome > U11 small nuclear ribonucleoprotein particle (snRNP) > protein factor (U11-48K) (1); RNA processing > pre-mRNA splicing > U12-type-intron-specific minor spliceosome > U11 small nuclear ribonucleoprotein particle (snRNP) > protein factor (U11-59K) (1)
